superpathway of carotenoid biosynthesis in plants

Organism: Tarenaya hassleriana
Source: SpiderflowerCyc enzyme list, placed on PMN pathways by enzyme name (computationally predicted pathway/genome database)

Identifier: CAROTENOID-PWY
Pathway class: Carotenoid Biosynthesis
Sub-pathways: violaxanthin, antheraxanthin and zeaxanthin interconversion; trans-lycopene biosynthesis II (oxygenic phototrophs and green sulfur bacteria); zeaxanthin biosynthesis
Linked pathways: geranylgeranyl diphosphate -> geranylgeranyl diphosphate biosynthesis; δ-carotene -> lactucaxanthin biosynthesis; trans-neoxanthin -> abscisic acid biosynthesis
Evidence in the reference record: computational

Summary (from the reference record of this pathway):
General information: Carotenoids with cyclic ends are integral constituents of plants, algae and cyanobacteria photosynthetic reaction centers. Animals, including humans, cannot synthesize carotenoids, although they are an essential source of retinoids and vitamin A. These isoprenoids pigments are lipid-soluble and are involved in a variety of functions including: protection against photooxidative stress through energy-dissipation of excess light absorbed by the antenna pigments; light-harvest for photosynthesis; the prominent lutein, as well as zeaxanthin, are involved in the reduction of cataract and macular degeneration; others are exploited as coloring agents in flowers and fruits to attract pollinators (and in industry as food colorant) and agents of seed dispersal; finally they are precursors for the plant growth hormone abscisic acid and vitamin A (for a succinct review of the applications of carotenoids, see [PMID 15012246]). Carotenoids are C40 isoprenoids which consist of eight isoprene units and can be divided in two major groups: carotene and xanthophylls. Carotenes are linear or cyclized hydrocarbons such as lycopene, α-carotene and β-carotene. Xanthophylls are oxygenated derivatives (epoxy, keto or hydroxyl groups) of carotenes; for example: lutein, zeaxanthin. The carotenoid composition varies from species to species; the concentration and composition of xanthophylls are affected by light intensity and the accumulation of specific carotenoids in fruit and flower chromoplasts is a highly, developmentally regulated process [PMID 12232210, 8485401]. Important carotenoids variations are observed during fruit ripening (for review, see [PMID 10205893]). Higher plant chloroplasts typically accumulate lutein, β-carotene, violaxanthin and neoxanthin in the thylakoid membrane-bound photosystems [PMID 1885603]. β-Carotene is generally found in the reaction center where it plays a critical photoprotective role by quenching triplet chlorophyll and singlet oxygen, and can undergo rapid degradation during photooxidation. Adjacent to the reaction centers, in the core complex proteins, β-carotene and lutein can be found [PMID 1885603, 8444169]. Finally, the surrounding antenna complexes contain xanthophylls (lutein, violaxanthin and neoxanthin) [PMID 1885603, 8444169]. In the chromoplasts of ripening fruits and flower petals, and in the chloroplasts of senescing leaves, the carotenoids are found in membranes or in oil bodies or other structures within the stroma. This pathway: The carotenoid pigments are synthesized in the plastids of plants where it is derived from the pathways of isoprenoid biosynthesis (for review, see [PMID 15012246]). More specifically, the first committed step of carotenoid biosynthesis is that of the formation of phytoene from geranylgeranyl diphosphate, obtained from the superpathway of geranylgeranyl diphosphate biosynthesis II (via MEP). This conversion is in fact a two-step reaction catalyzed by the enzyme phytoene synthase. Phytoene then undergoes a series of four desaturation reactions leading to the formation of all-trans-lycopene via all-trans phytofluene, all-trans-ζ-carotene, all-trans neurosporene. Although the desaturation steps use all-trans compounds in bacteria, plants accumulate small amounts of cis-carotenes indicative of additional cis-to-trans isomerization steps (see note below). An important branch-point in the biosynthesis of carotenoids lies in the cyclization of the linear, pink all-trans-lycopene into carotenes with all-β-, all-ε- or mixed β and ε rings. Carotenoids with two ε rings are, however, rarely observed in plants and algae, and, when detected, are usually found in trace amounts; lettuce is a rare example of plants known to accumulate substantial amounts of bicyclic ε ring carotenoids (see lactucaxanthin biosynthesis). The cyclization reaction are catalyzed by lycopene β- or ε-cyclases. These cyclases all share an amino acid sequence signature that is conserved in those enzymes and binds dinucleotides such as FAD and NADP [PMID 8837512], but otherwise share little resemblance. The formation of α-carotene from lycopene is likely to proceed by the addition of a β-ring to δ-carotene. The alternative route (addition of an ε-ring to γ-carotene) appears unlikely as the ε-cyclase does not seem to be able to add a second ε ring to the monocyclic δ-carotene [PMID 8837512]. Finally, the carotenes are oxygenated in various ways (hydroxylation, epoxydation, de-epoxidation) to form xanthophylls which comprise most of the carotenoid pigments in the thylakoid membrane of plants. Hydroxylations play an important role in the oxygenation of carotenes and are catalyzed by hydroxylases acting specifically onto β or ε rings. It has been postulated that the regulation of ε-cyclase, possibly through control of gene expression, determines xanthophylls composition in leaves and other plant tissues, since its products (δ-carotene) is destined to the α-carotene branch [PMID 10205893]. In photosynthetic tissues, carotenoids generally occur as their stable trans configuration. For neoxanthin, however, it would appear that the 9'-cis isomer: 9'-cis-neoxanthin, is favored in photosynthetic tissues, while trans-neoxanthin preferentially accumulates in non-photosynthetic plant tissues or plants grown in the dark or under low light conditions [PMID 11029576]. It has been postulated that a Δ9'-neoxanthin isomerase may exist in spinach [PMID 10725601]; moreover, while both isomers were detected during the characterization of the tomato neoxanthin synthase, the authors deemed the isomerization unlikely to be due to the activity of the enzyme per se [PMID 11029576]. Important note on cis-to-trans isomerization for plants carotenoid biosynthesis: The carotenoid biosynthesis pathway is shown here with all its compounds in their trans configuration. Recent data suggests, however, that carotenoid biosynthesis in plants proceeds via the cis-to-trans isomerization of various carotenes during the desaturation process [PMID 11884678, 11884677, 15557094]. A number of plant enzyme with carotenoid isomerase activity have been described that can catalyze various cis-to-trans isomerization reactions exemplified by: prolycopene => all-trans-lycopene.

Reaction steps:
[trans-lycopene biosynthesis II (oxygenic phototrophs and green sulfur bacteria)]
1. 2 geranylgeranyl diphosphate => prephytoene diphosphate + diphosphate (EC 2.5.1.32; 2.5.1.32-RXN)
   no enzyme is linked to this step in the database
2. prephytoene diphosphate => 15-cis-phytoene + diphosphate (EC 2.5.1.32; RXNARA-8002)
   no enzyme is linked to this step in the database
3. 15-cis-phytoene + a plastoquinone => 15,9'-di-cis-phytofluene + a plastoquinol (RXN-12243)
   enzyme: 15-cis phytoene desaturase, encoded by LOC104822231
   enzyme: 15-cis-phytoene desaturase, encoded by LOC104807804
4. 15,9'-di-cis-phytofluene + a plastoquinone => 9,15,9'-tri-cis-ζ-carotene + a plastoquinol (RXN-12244)
   enzyme: 15-cis phytoene desaturase, encoded by LOC104822231
   enzyme: 15-cis-phytoene desaturase, encoded by LOC104807804
5. 9,15,9'-tri-cis-ζ-carotene <=> 9,9'-di-cis-ζ-carotene (EC 5.2.1.12; RXN-11354; spontaneous)
   enzyme: zeta-carotene isomerase, encoded by LOC104823658
6. 9,9'-di-cis-ζ-carotene + an electron-transfer quinone => 7,9,9'-cis-neurosporene + an electron-transfer quinol (RXN-11356)
   enzyme: zeta-carotene desaturase, encoded by LOC104821685
7. 7,9,9'-cis-neurosporene + an electron-transfer quinone => prolycopene + an electron-transfer quinol (RXN-11357)
   no enzyme is linked to this step in the database
8. prolycopene => all-trans-lycopene (EC 5.2.1.13; RXN-8042)
   enzyme: prolycopene isomerase, encoded by LOC104821290, LOC104823508, LOC104823701
[β-carotene biosynthesis]
9. all-trans-lycopene => γ-carotene (EC 5.5.1.19; RXN1F-150)
10. γ-carotene => β-carotene (EC 5.5.1.19; RXN1F-151)
[zeaxanthin biosynthesis]
11. β-carotene + dioxygen + 2 reduced ferredoxin [iron-sulfur] cluster + 2 H+ => β-cryptoxanthin + H2O + 2 oxidized ferredoxin [iron-sulfur] cluster (EC 1.14.99.-; RXN-8025)
   enzyme: Beta-carotene 3-hydroxylase, encoded by LOC104811957, LOC104800269
12. β-cryptoxanthin + dioxygen + 2 reduced ferredoxin [iron-sulfur] cluster + 2 H+ => zeaxanthin + H2O + 2 oxidized ferredoxin [iron-sulfur] cluster (EC 1.14.99.-; RXN-8026)
   no enzyme is linked to this step in the database
[violaxanthin, antheraxanthin and zeaxanthin interconversion]
13. H+ + antheraxanthin + L-ascorbate => zeaxanthin + dehydroascorbate + H2O (EC 1.10.99.3; RXN-7985)
   enzyme: violaxanthin de-epoxidase, encoded by LOC104805797, LOC104807726
   follows step 14
14. zeaxanthin + 2 reduced ferredoxin [iron-sulfur] cluster + 2 H+ + dioxygen => antheraxanthin + 2 oxidized ferredoxin [iron-sulfur] cluster + H2O (EC 1.14.13.90; RXN-7978)
   enzyme: zeaxanthin epoxidase, encoded by LOC104816966, LOC104819235, LOC104821770, LOC104827149
15. H+ + violaxanthin + L-ascorbate => antheraxanthin + dehydroascorbate + H2O (EC 1.10.99.3; RXN-7984)
   enzyme: violaxanthin de-epoxidase, encoded by LOC104805797, LOC104807726
   follows step 16
16. antheraxanthin + 2 reduced ferredoxin [iron-sulfur] cluster + 2 H+ + dioxygen => violaxanthin + 2 oxidized ferredoxin [iron-sulfur] cluster + H2O (EC 1.14.13.90; RXN-7979)
   enzyme: antheraxanthin epoxidase, encoded by LOC104816966, LOC104819235, LOC104821770, LOC104827149
   follows step 14
[α-carotene biosynthesis]
17. all-trans-lycopene => δ-carotene (EC 5.5.1.18; RXN1F-147)
[lutein biosynthesis]
18. δ-carotene => α-carotene (EC 5.5.1.19; RXN1F-148)
19. H+ + α-carotene + NADPH + dioxygen => zeinoxanthin + NADP+ + H2O (EC 1.14.99; RXN-5961)
20. zeinoxanthin + a reduced [NADPH-hemoprotein reductase] + dioxygen => lutein + an oxidized [NADPH-hemoprotein reductase] + H2O (EC 1.14.14.158; RXN-5962)

Genes (15): LOC104822231, LOC104807804, LOC104823658, LOC104821685, LOC104821290, LOC104823508, LOC104823701, LOC104811957, LOC104800269, LOC104805797, LOC104807726, LOC104816966, LOC104819235, LOC104821770, LOC104827149
